# RNA processing > RNA modification > tRNA methylation > TRM6-TRM61 tRNA adenosine-methyltransferase complex > component TRM6

Organism: Spirodela polyrhiza
Source: MapMan bin assignment (PLAZA 5.0)

Genes assigned to this bin (1):
- Spipo17G0030500

Identifier: 16.5.7.1.2
Parent bin: RNA processing > RNA modification > tRNA methylation > TRM6-TRM61 tRNA adenosine-methyltransferase complex
